Adenosylcobalamin biosynthesis in Thermosporothrix hazakensis

Class: Cofactor biosynthesis. Proteins placed by automatic annotation (unreviewed entries).

Sub-pathway: adenosylcobalamin from cob(II)yrinate a,c-diamide
Step 2 of 7: corrinoid adenosyltransferase (EC 2.5.1.17). Genes: EI42_02512 (A0A326UB72)
  2 cob(II)yrinate a,c diamide + reduced [electron-transfer flavoprotein] + 2 ATP = 2 adenosylcob(III)yrinate a,c-diamide + 2 triphosphate + oxidized [electron-transfer flavoprotein] + 3 H(+) [RHEA:11528]
  2 cob(II)alamin + reduced [electron-transfer flavoprotein] + 2 ATP = 2 adenosylcob(III)alamin + 2 triphosphate + oxidized [electron-transfer flavoprotein] + 3 H(+) [RHEA:28671]
Step 5 of 7: adenosylcobinamide-phosphate guanylyltransferase (EC 2.7.7.62); adenosylcobinamide kinase (EC 2.7.1.156). Genes: EI42_03550 (A0A326U492)
  adenosylcob(III)inamide phosphate + GTP + H(+) = adenosylcob(III)inamide-GDP + diphosphate [RHEA:22712]
  adenosylcob(III)inamide + GTP = adenosylcob(III)inamide phosphate + GDP + H(+) [RHEA:15765]
  adenosylcob(III)inamide + ATP = adenosylcob(III)inamide phosphate + ADP + H(+) [RHEA:15769]
Step 7 of 7: adenosylcobinamide-GDP ribazoletransferase (EC 2.7.8.26). Genes: cobS (EI42_03551, A0A326U4A3)
  alpha-ribazole 5'-phosphate + adenosylcob(III)inamide-GDP = adenosylcob(III)alamin 5'-phosphate + GMP + H(+) [RHEA:23560]
  alpha-ribazole + adenosylcob(III)inamide-GDP = adenosylcob(III)alamin + GMP + H(+) [RHEA:16049]

Not placed at a step:
Other members. Genes: cobQ (EI42_03544, A0A326U663), cobD (EI42_03546, A0A326UHP0)
